Organism: Rodentibacter heylii G1, genome GCF_010587025.1 (Gammaproteobacteria); 4 of 11 orthologous groups of one pathway present.

- Gdh, Glucose 1-dehydrogenase (COG1063; EC 1.1.1.47): FEE42_RS00365 (WP_077550206.1, 361 aa), FEE42_RS11800 (WP_059367080.1, 347 aa), FEE42_RS11915 (WP_164028729.1, 346 aa)
  (1) D-glucose + NADP(+) = D-glucono-1,5-lactone + NADPH + H(+). (2) D-glucose + NAD(+) = D-glucono-1,5-lactone + NADH + H(+)
- GntK, Gluconate kinase (COG3265; EC 2.7.1.12): FEE42_RS11920 (WP_135969593.1, 171 aa)
  D-gluconate + ATP = 6-phospho-D-gluconate + ADP + H(+)
- GntF, Gluconate kinase (COG1070; EC 2.7.1.12): FEE42_RS05670 (WP_059365810.1, 473 aa), FEE42_RS08595 (WP_059368584.1, 483 aa), FEE42_RS08895 (WP_164028257.1, 493 aa), FEE42_RS11250 (WP_164028626.1, 482 aa), FEE42_RS12440 (WP_059368791.1, 533 aa)
  D-gluconate + ATP = 6-phospho-D-gluconate + ADP + H(+)
- GarK, Glycerate 2-kinase (COG1929; EC 2.7.1.165): FEE42_RS09180 (WP_164028298.1, 376 aa)
  (R)-glycerate + ATP = (2R)-2-phosphoglycerate + ADP + H(+)
Not found in this genome: Gld (COG2303), Gnl (COG3386), Gad (COG4948), CutA (COG1529), CutB (COG1319), CutC (COG2080), GckA (COG2379)

Pathway or system: Non-phosphorylated Entner-Doudoroff pathway.
